Excitatory Neural Signalling Through 5-HTR 4 and Serotonin (SMP0108122, PW109163)

Organism: Mus musculus
Category: Protein Pathway / Neurological Signaling; Kinase Signaling; Gene Regulatory; Cellular Response

Steps
1. Phosphate + Cyclic AMP-responsive element-binding protein 1 (Creb1) => Cyclic AMP-responsive element-binding protein 1 (Creb1); catalysed by Serine/threonine-protein phosphatase PP1-alpha catalytic subunit (Ppp1ca); EC 3.1.3.16; in Cytosol
2. Cyclic AMP-responsive element-binding protein 1 (Creb1) => Cyclic AMP-responsive element-binding protein 1 (Creb1) + Phosphate; catalysed by cAMP-dependent protein kinase catalytic subunit beta (Prkacb); EC 2.7.11.11; in Nucleus
3. Transport: Serotonin [Extracellular Space] => Serotonin [Cytosol]; transporter: 5-hydroxytryptamine receptor 4 (Htr4)
4. 5-hydroxytryptamine receptor 4 (Htr4) + Guanosine triphosphate => Guanosine diphosphate + 5-hydroxytryptamine receptor 4 (Htr4) + Unknown + Guanine nucleotide-binding protein gamma-beta (Gnb1, Gngt1); catalysed by Guanine nucleotide-binding protein alpha-beta-gamma (Gnas, Gnb1, Gngt1); in Cell Membrane
5. Unknown => Unknown + Phosphate; in Nucleus
6. Unknown + Phosphate => Unknown; catalysed by Serine/threonine-protein phosphatase PP1-alpha catalytic subunit (Ppp1ca); EC 3.1.3.16; in Nucleus
7. Adenosine triphosphate => Pyrophosphate + cAMP; catalysed by Adenylate cyclase type 2 (Adcy2); EC 4.6.1.1; in Cytosol
8. cAMP => cAMP-dependent protein kinase catalytic subunit beta (Prkacb) + cAMP; catalysed by cAMP-dependent protein kinase catalytic subunit beta (Prkacb); EC 2.7.11.11; in Cytosol

Linked pathways
Excitatory Neurotransmission via cAMP-dependent protein kinase catalytic subunit beta

Proteins
Serine/threonine-protein phosphatase PP1-alpha catalytic subunit (Ppp1ca, Q9Z1G2); Cyclic AMP-responsive element-binding protein 1 (Creb1, Q01147); Adenylate cyclase type 2 (Adcy2, Q80TL1); Guanine nucleotide-binding protein G(s) subunit alpha isoforms short (Gnas, Q9Z1R7); Guanine nucleotide-binding protein G(I)/G(S)/G(T) subunit beta-1 (Gnb1, P62874); Guanine nucleotide-binding protein G(T) subunit gamma-T1 (Gngt1, Q9CR01); cAMP-dependent protein kinase catalytic subunit beta (Prkacb, Q3UTH5); 5-hydroxytryptamine receptor 4 (Htr4, Q9R2A4)

Metabolites
Adenosine triphosphate; Guanosine diphosphate; Guanosine triphosphate; Phosphate; Pyrophosphate; Serotonin; cAMP

Summary
The 5-HT4 receptor is primarily found in the CNS, GI tract, and PNS. Peripheral receptors have important roles in the function of many organ responses (alimentary tract, urinary bladder, heart, and adrenal gland). Alimentary tract receptors have a role in smooth muscle tone, mucosal electrolyte secretion, and the peristaltic reflex. Urinary bladder receptors control cholinergic/purinergic transmission. Atrial heart receptors produce positive inotropy and tachycardia that can precipitate arrhythmias. This receptor is also thought to have roles in anxiety, appetite, GI motility, learning, memory, mood, and respiration. The 5-HT4 receptor activates G(s) proteins which lead to the activation of adenylyl cyclase which produces the secondary messenger cAMP. cAMP activates PKA (protein kinase A) which phosphorylates downstream effectors that lead to a specific cellular response.

References
PMID 12693553, PMID 15489334, PMID 21183079, PMID 2826231, PMID 3092218, PMID 16141072, PMID 3023318, PMID 8077208, PMID 1532935